Arthrobacter sp. NtRootA9
=========================

Carbohydrate-active enzymes of this genome, by CAZy family (locus or protein name [GenBank protein]).
Taxonomy ID: 2830986
Lineage: cellular organisms; Bacteria; Bacillati; Actinomycetota; Actinomycetes; Micrococcales; Micrococcaceae; Arthrobacter; unclassified Arthrobacter
Glycoside Hydrolases (GH) in 74 proteins; GlycosylTransferases (GT) in 41 proteins; Polysaccharide Lyases (PL) in 8 proteins; Carbohydrate Esterases (CE) in 11 proteins; Carbohydrate-Binding Modules (CBM) in 10 proteins

GH1 (3): NtRootA9_03970 [BCW17689.1]; NtRootA9_31640 [BCW20456.1]; NtRootA9_26700 (BglB) [BCW19962.1]
GH2 (2): NtRootA9_36280 (Lacz_3) [BCW20920.1]; NtRootA9_33060 (Lacz_1) [BCW20598.1]
GH3 (2): NtRootA9_02620 [BCW17554.1]; NtRootA9_25820 [BCW19874.1]
GH4 (1): NtRootA9_25900 [BCW19882.1]
GH10 (1): NtRootA9_27790 (XynA) [BCW20071.1]
GH13 (13): NtRootA9_08710 (Glge2) [BCW18163.1]; NtRootA9_08720 (TreS) [BCW18164.1]; NtRootA9_37740 [BCW21066.1]; NtRootA9_34940 [BCW20786.1]; NtRootA9_08660 [BCW18158.1]; NtRootA9_06010 [BCW17893.1]; NtRootA9_35170 [BCW20809.1]; NtRootA9_04530 [BCW17745.1]; NtRootA9_25990 (TreY) [BCW19891.1]; NtRootA9_10160 (MalZ) [BCW18308.1]; NtRootA9_35190 [BCW20811.1]; NtRootA9_08730 [BCW18165.1]; NtRootA9_27280 [BCW20020.1]
GH15 (2): NtRootA9_35920 [BCW20884.1]; NtRootA9_31610 [BCW20453.1]
GH18 (1): NtRootA9_34690 [BCW20761.1]
GH25 (2): NtRootA9_23900 [BCW19682.1]; NtRootA9_10700 [BCW18362.1]
GH26 (5): NtRootA9_36090 [BCW20901.1]; NtRootA9_29210 [BCW20213.1]; NtRootA9_04160 [BCW17708.1]; NtRootA9_35540 [BCW20846.1]; NtRootA9_09850 [BCW18277.1]
GH28 (1): NtRootA9_10600 (PehX) [BCW18352.1]
GH32 (4): NtRootA9_37040 [BCW20996.1]; NtRootA9_07100 [BCW18002.1]; NtRootA9_28650 [BCW20157.1]; NtRootA9_32190 [BCW20511.1]
GH33 (3): NtRootA9_33180 [BCW20610.1]; NtRootA9_33190 [BCW20611.1]; NtRootA9_11190 [BCW18411.1]
GH35 (2): NtRootA9_31990 [BCW20491.1]; NtRootA9_34840 (Lacz_2) [BCW20776.1]
GH36 (1): NtRootA9_31140 (GalA) [BCW20406.1]
GH38 (1): NtRootA9_09290 [BCW18221.1]
GH42 (2): NtRootA9_04670 [BCW17759.1]; NtRootA9_30610 [BCW20353.1]
GH43 (1): NtRootA9_04030 [BCW17695.1]
GH43+CBM91 (2): NtRootA9_04050 [BCW17697.1]; NtRootA9_04810 [BCW17773.1]
GH51 (1): NtRootA9_03730 [BCW17665.1]
GH65 (2): NtRootA9_20680 [BCW19360.1]; NtRootA9_05120 [BCW17804.1]
GH68 (1): NtRootA9_05950 (SacB) [BCW17887.1]
GH73 (1): NtRootA9_11750 [BCW18467.1]
GH76 (1): NtRootA9_07140 [BCW18006.1]
GH77 (1): NtRootA9_04510 [BCW17743.1]
GH78 (4): NtRootA9_04130 [BCW17705.1]; NtRootA9_30540 [BCW20346.1]; NtRootA9_04020 [BCW17694.1]; NtRootA9_08540 [BCW18146.1]
GH91 (1): NtRootA9_28630 [BCW20155.1]
GH154 (1): NtRootA9_34760 [BCW20768.1]
GH159 (1): NtRootA9_34530 [BCW20745.1]
GH176 (2): NtRootA9_06830 [BCW17975.1]; NtRootA9_17700 [BCW19062.1]
GH184 (1): NtRootA9_25100 [BCW19802.1]
GHnc (2): NtRootA9_17480 [BCW19040.1]; NtRootA9_07460 [BCW18038.1]
GHnc+CBM50 (1): NtRootA9_10010 [BCW18293.1]
GT2 (16): NtRootA9_38100 [BCW21102.1]; NtRootA9_34660 [BCW20758.1]; NtRootA9_23990 [BCW19691.1]; NtRootA9_24040 [BCW19696.1]; NtRootA9_23960 [BCW19688.1]; NtRootA9_19160 [BCW19208.1]; NtRootA9_31750 [BCW20467.1]; NtRootA9_23980 [BCW19690.1]; NtRootA9_23280 [BCW19620.1]; NtRootA9_00110 [BCW17303.1]; NtRootA9_23940 [BCW19686.1]; NtRootA9_26080 [BCW19900.1]; NtRootA9_27820 [BCW20074.1]; NtRootA9_29230 [BCW20215.1]; NtRootA9_23970 [BCW19689.1]; NtRootA9_33830 [BCW20675.1]
GT4 (10): NtRootA9_28820 [BCW20174.1]; NtRootA9_11830 (fragment) [BCW18475.1]; NtRootA9_29030 (fragment) [BCW20195.1]; NtRootA9_05500 [BCW17842.1]; NtRootA9_18760 [BCW19168.1]; NtRootA9_14060 [BCW18698.1]; NtRootA9_25910 (MshA) [BCW19883.1]; NtRootA9_06820 [BCW17974.1]; NtRootA9_19770 [BCW19269.1]; NtRootA9_07410 [BCW18033.1]
GT9 (3): NtRootA9_18870 [BCW19179.1]; NtRootA9_05480 [BCW17840.1]; NtRootA9_18880 [BCW19180.1]
GT20 (1): NtRootA9_08790 [BCW18171.1]
GT26 (1): NtRootA9_23290 [BCW19621.1]
GT28 (1): NtRootA9_15990 (MurG) [BCW18891.1]
GT35 (1): NtRootA9_08700 [BCW18162.1]
GT39 (1): NtRootA9_12970 [BCW18589.1]
GT51 (2): NtRootA9_31950 [BCW20487.1]; NtRootA9_31210 [BCW20413.1]
GT119 (2): NtRootA9_15980 [BCW18890.1]; NtRootA9_00230 [BCW17315.1]
GTnc (3): NtRootA9_02470 (fragment) [BCW17539.1]; NtRootA9_12860 (fragment) [BCW18578.1]; NtRootA9_05380 [BCW17830.1]
PL1 (2): NtRootA9_12000 [BCW18492.1]; NtRootA9_37330 (PeL) [BCW21025.1]
PL1+CE8 (2): NtRootA9_04750 (fragment) [BCW17767.1]; NtRootA9_04760 [BCW17768.1]
PL11 (2): NtRootA9_33440 (YesX) [BCW20636.1]; NtRootA9_04620 [BCW17754.1]
PL26 (1): NtRootA9_33410 [BCW20633.1]
PL33 (1): NtRootA9_34780 [BCW20770.1]
CE4 (2): NtRootA9_33420 [BCW20634.1]; NtRootA9_09100 [BCW18202.1]
CE7 (1): NtRootA9_30370 [BCW20329.1]
CE9 (1): NtRootA9_33280 [BCW20620.1]
CE12 (2): NtRootA9_30480 [BCW20340.1]; NtRootA9_32930 (YxiM) [BCW20585.1]
CE12+CE8 (1): NtRootA9_37320 [BCW21024.1]
CE14 (1): NtRootA9_12630 (McA) [BCW18555.1]
CBM48+GH13 (2): NtRootA9_26000 (GlgX) [BCW19892.1]; NtRootA9_25980 (TreZ) [BCW19890.1]
CBM50 (2): NtRootA9_20500 [BCW19342.1]; NtRootA9_27610 [BCW20053.1]
CBM50+CBM50+CBM50+GH23 (1): NtRootA9_15820 [BCW18874.1]
CBM61+GH53 (1): NtRootA9_04680 [BCW17760.1]
CBM66+CBM66+CBM66+GH32+CBM66 (1): NtRootA9_37030 [BCW20995.1]